Tetrahydrofolate biosynthesis in Saccharopolyspora erythraea NRRL 2338

Class: Cofactor biosynthesis. Proteins placed by automatic annotation (unreviewed entries).

Sub-pathway: 2-amino-4-hydroxy-6-hydroxymethyl-7,8-dihydropteridine diphosphate from 7,8-dihydroneopterin triphosphate
Step 3 of 4: dihydroneopterin aldolase (EC 4.1.2.25). Genes: folX (SACE_0399, A4F6S3)
  7,8-dihydroneopterin = 6-hydroxymethyl-7,8-dihydropterin + glycolaldehyde [RHEA:10540]
Step 4 of 4: 2-amino-4-hydroxy-6-hydroxymethyldihydropteridine diphosphokinase (EC 2.7.6.3). Genes: folK (SACE_0400, A4F6S4)
  6-hydroxymethyl-7,8-dihydropterin + ATP = (7,8-dihydropterin-6-yl)methyl diphosphate + AMP + H(+) [RHEA:11412]

Sub-pathway: 7,8-dihydrofolate from 2-amino-4-hydroxy-6-hydroxymethyl-7,8-dihydropteridine diphosphate and 4-aminobenzoate
Step 1 of 2: dihydropteroate synthase (EC 2.5.1.15). Genes: folP (SACE_4499, A4FI93)
  (7,8-dihydropterin-6-yl)methyl diphosphate + 4-aminobenzoate = 7,8-dihydropteroate + diphosphate [RHEA:19949]

Not placed at a step:
Other members. Genes: folP (SACE_1023, A4F8I0)
